A KEGG organism pathway
Organism: Cyprinus carpio (common carp) (Eukaryotes > Animals > Fishes > Cypriniformes)
Genes are placed on KEGG's reference pathway by orthology. The organism may not use every step.

[Genes]
* mcm5 (109055238): DNA replication licensing factor mcm5-like [K02209; EC 5.6.2.3]
* 109059887: LOW QUALITY PROTEIN: DNA replication licensing factor mcm5-like [K02209; EC 5.6.2.3]
* mcm7 (109061051): DNA replication licensing factor MCM7 [K02210; EC 5.6.2.3]
* 109101755: DNA replication licensing factor mcm7-B-like [K02210; EC 5.6.2.3]
* mcm4 (109095030): DNA replication licensing factor MCM4 [K02212; EC 5.6.2.3]
* 109095032: DNA replication licensing factor mcm4-A [K02212; EC 5.6.2.3]
* 109067596: LOW QUALITY PROTEIN: DNA polymerase alpha catalytic subunit-like [K02320; EC 2.7.7.7]
* 109079166: DNA polymerase epsilon catalytic subunit A-like [K02324; EC 2.7.7.7]
* 109079199: LOW QUALITY PROTEIN: DNA polymerase epsilon catalytic subunit A-like [K02324; EC 2.7.7.7]
* 109088633: DNA polymerase epsilon subunit 2-like [K02325; EC 2.7.7.7]
* pole2 (109093248): LOW QUALITY PROTEIN: DNA polymerase epsilon subunit 2 [K02325; EC 2.7.7.7]
* pole3 (122137452): DNA polymerase epsilon subunit 3 [K02326; EC 2.7.7.7]
* 122145040: DNA polymerase epsilon subunit 3-like [K02326; EC 2.7.7.7]
* 109069549: DNA polymerase delta catalytic subunit-like [K02327; EC 2.7.7.7]
* 109079594: DNA polymerase delta catalytic subunit-like [K02327; EC 2.7.7.7]
* 109113606: DNA polymerase delta catalytic subunit-like [K02327; EC 2.7.7.7]
* pold2 (109082068): DNA polymerase delta subunit 2 [K02328]
* 109050926: DNA replication licensing factor mcm2-like [K02540; EC 5.6.2.3]
* 109062193: DNA replication licensing factor mcm2-like [K02540; EC 5.6.2.3]
* 109044818: maternal DNA replication licensing factor mcm3-like [K02541; EC 5.6.2.3]
* 109053371: DNA replication licensing factor MCM3-like [K02541; EC 5.6.2.3]
* mcm3 (109107530): DNA replication licensing factor MCM3 [K02541; EC 5.6.2.3]
* 122148952: LOW QUALITY PROTEIN: maternal DNA replication licensing factor mcm3-like [K02541; EC 5.6.2.3]
* 109054529: LOW QUALITY PROTEIN: DNA replication licensing factor MCM6-like [K02542; EC 5.6.2.3]
* mcm6 (109056002): LOW QUALITY PROTEIN: DNA replication licensing factor MCM6-like [K02542; EC 5.6.2.3]
* mcm6l (109062745): maternal DNA replication licensing factor mcm6-like [K02542; EC 5.6.2.3]
* prim1 (109049255): LOW QUALITY PROTEIN: DNA primase small subunit-like [K02684; EC 2.7.7.102]
* 109049264: DNA primase small subunit-like [K02684; EC 2.7.7.102]
* 109045429: single-stranded DNA-binding protein, mitochondrial-like isoform X1 [K03111]
* ssbp1 (109082863): single-stranded DNA-binding protein, mitochondrial-like isoform X1 [K03111]
* 109051034: ribonuclease H1-like isoform X1 [K03469; EC 3.1.26.4]
* 109089585: uncharacterized protein LOC109089585 [K03469; EC 3.1.26.4]
* 109107172: LOW QUALITY PROTEIN: ribonuclease H1-like [K03469; EC 3.1.26.4]
* pold3 (109062048): DNA polymerase delta subunit 3-like [K03504]
* 109096861: DNA polymerase delta subunit 3-like [K03504]
* pold4 (109051445): DNA polymerase delta subunit 4 [K03505]
* 109052222: DNA polymerase delta subunit 4-like [K03505]
* 122133963: DNA polymerase delta subunit 4-like [K03505]
* 109054770: DNA polymerase epsilon subunit 4-like [K03506; EC 2.7.7.7]
* 109065206: DNA polymerase epsilon subunit 4-like [K03506; EC 2.7.7.7]
* 109054401: probable flap endonuclease 1 homolog [K04799; EC 3.1.-.-]
* 109055161: probable flap endonuclease 1 homolog [K04799; EC 3.1.-.-]
* fen1 (109105227): flap endonuclease 1 [K04799; EC 3.1.-.-]
* 109106465: flap endonuclease 1-like [K04799; EC 3.1.-.-]
* pcna (109110298): proliferating cell nuclear antigen [K04802]
* 109110302: proliferating cell nuclear antigen-like [K04802]
* 109056107: replication protein A 70 kDa DNA-binding subunit-like isoform X1 [K07466]
* rpa1 (109056121): replication protein A 70 kDa DNA-binding subunit [K07466]
* 109068204: replication protein A 32 kDa subunit-like [K10739]
* rpa2 (109106048): replication protein A 32 kDa subunit-like [K10739]
* 109106367: replication protein A 32 kDa subunit-A-like [K10739]
* 109111442: replication protein A 14 kDa subunit-like [K10740]
* 109111445: replication protein A 14 kDa subunit-like [K10740]
* 109100439: DNA replication ATP-dependent helicase/nuclease Dna2 [K10742; EC 5.6.2.3, 3.1.-.-]
* rnaseh2a (109104875): ribonuclease H2 subunit A isoform X1 [K10743; EC 3.1.26.4]
* 109107189: ribonuclease H2 subunit B [K10744]
* rnaseh2b (122138468): ribonuclease H2 subunit B [K10744]
* rnaseh2c (109079121): ribonuclease H2 subunit C [K10745]
* 109101466: ribonuclease H2 subunit C [K10745]
* 122147527: ribonuclease H2 subunit C [K10745]
* 109101464: DNA ligase 1-like [K10747; EC 6.5.1.1, 6.5.1.6, 6.5.1.7]
* 109108561: LOW QUALITY PROTEIN: DNA ligase 1-like [K10747; EC 6.5.1.1, 6.5.1.6, 6.5.1.7]
* 109089299: LOW QUALITY PROTEIN: replication factor C subunit 1-like [K10754]
* rfc1 (109093104): replication factor C subunit 1 isoform X1 [K10754]
* rfc4 (109051737): uncharacterized protein LOC109051737 [K10755]
* 109106526: replication factor C subunit 2-like [K10755]
* rfc2 (109108530): replication factor C subunit 2-like [K10755]
* rfc5 (109062607): replication factor C subunit 5 [K10756]
* rfc5 (109068171): replication factor C subunit 5-like [K10756]
* 109074839: replication factor C subunit 3-like [K10756]
* rfc3 (109087072): replication factor C subunit 3 [K10756]

Name of this pathway: DNA replication - Cyprinus carpio (common carp)
KEGG pathway ccar03030
Class: Genetic Information Processing > Replication and repair
